Organism: Chondrus crispus
Source: MapMan bin assignment (Mercator4 X4, Ensembl Plants 39)

Subgroup 1 (1):
CHC_T00009192001

MapMan bin: Protein degradation > peptide tagging > Related-to-Ubiquitin (RUB/NEDD8)-anchor modification (neddylation) > RUB ligase E3 activities
Identifier: 19.4.3.6
Parent bin: Protein degradation > peptide tagging > Related-to-Ubiquitin (RUB/NEDD8)-anchor modification (neddylation)
Child terms with annotated genes: Protein degradation > peptide tagging > Related-to-Ubiquitin (RUB/NEDD8)-anchor modification (neddylation) > RUB ligase E3 activities > RUB ligase E3 protein (RBX1) (1)
